Ubiquinone biosynthesis in Miltoncostaea marina SCSIO 60955

Genome GCF_018141525.1 (Actinomycetota); 6 of 9 orthologous groups present.

- UbiA, 4-hydroxybenzoate polyprenyltransferase (COG0382; EC 2.5.1.39): ITJ85_RS01125 (WP_217914519.1, 295 aa)
  an all-trans-polyprenyl diphosphate + 4-hydroxybenzoate = a 4-hydroxy-3-(all-trans-polyprenyl)benzoate + diphosphate
- UbiD, 3-polyprenyl-4-hydroxybenzoate decarboxylase catalytic subunit (COG0043; EC 4.1.1.98): ITJ85_RS16245 (WP_217914152.1, 489 aa)
  a 4-hydroxy-3-(all-trans-polyprenyl)benzoate + H(+) = a 2-(all-trans-polyprenyl)phenol + CO2
- UbiX, 3-polyprenyl-4-hydroxybenzoate decarboxylase partner subunit (COG0163; EC 2.5.1.129): ITJ85_RS16265 (WP_246496420.1, 213 aa)
  dimethylallyl phosphate + FMNH2 = prenylated FMNH2 + phosphate
- UbiH, 2-polyprenyl-6-methoxyphenol hydroxylase (COG0654; EC 1.14.13.240): ITJ85_RS00715 (WP_217914443.1, 477 aa), ITJ85_RS02060 (WP_217914696.1, 339 aa), ITJ85_RS11710 (WP_217913285.1, 340 aa), ITJ85_RS11870 (WP_217913315.1, 342 aa), ITJ85_RS12900 (WP_217913515.1, 340 aa), ITJ85_RS12910 (WP_217913517.1, 504 aa), ITJ85_RS16765 (WP_217914251.1, 344 aa)
  a 2-(all-trans-polyprenyl)phenol + NADPH + O2 + H(+) = a 3-(all-trans-polyprenyl)benzene-1,2-diol + NADP(+) + H2O
- AarF, Probable protein kinase of UbiI (COG0661): ITJ85_RS07410 (WP_217915718.1, 547 aa)
- UbiG, 2-polyprenyl-6-hydroxyphenol methylase (COG2227; EC 2.1.1.222): ITJ85_RS00325 (WP_246496427.1, 204 aa), ITJ85_RS04465 (WP_217915155.1, 184 aa), ITJ85_RS07490 (WP_217915734.1, 361 aa), ITJ85_RS07875 (WP_217915806.1, 256 aa), ITJ85_RS12085 (WP_217913356.1, 312 aa), ITJ85_RS16810 (WP_217914260.1, 254 aa), ITJ85_RS16870 (WP_217914272.1, 251 aa)
  a 3-(all-trans-polyprenyl)benzene-1,2-diol + S-adenosyl-L-methionine = a 2-methoxy-6-(all-trans-polyprenyl)phenol + S-adenosyl-L-homocysteine + H(+)
Not found in this genome: UbiC (COG3161), COQ7 (COG2941), COQ4 (COG5031)
